EMBL GEMs Agrobacterium albertimagni AOL15: Mannan Metabolism
Organism: Agrobacterium albertimagni AOL15
3 reactions and 1 gene.
The model file names no subsystems; reactions are grouped by the subsystem or pathway that their identifiers have in BiGG, VMH, KEGG or MetaCyc, so a group may be only a fragment of its pathway.

1. Mannase (MANA3)
   H2O + Mannotetraose → D-Mannose + Mannotriose (beta-1,4)  (cytosol)
   Genes: WP_006726201.1

2. Mannase (MANA2)
   H2O + Mannotriose (beta-1,4) → D-Mannose + Mannobiose (beta-1,4)  (cytosol)
   Genes: WP_006726201.1

3. Mannase (MANA1)
   H2O + Mannobiose (beta-1,4) → 2 D-Mannose  (cytosol)
   Genes: WP_006726201.1